L-histidine degradation into L-glutamate in Desulfotomaculum copahuensis

Class: Amino-acid degradation. Proteins placed by automatic annotation (unreviewed entries).

Sub-pathway: N-formimidoyl-L-glutamate from L-histidine
Step 1 of 3: histidine ammonia-lyase (EC 4.3.1.3). Genes: hutH (A6M21_00065, A0A1B7LDR5)
  L-histidine = trans-urocanate + NH4(+) [RHEA:21232]
Step 2 of 3: urocanate hydratase (EC 4.2.1.49). Genes: hutU (A6M21_00105, A0A1B7LDS4)
  4-imidazolone-5-propanoate = trans-urocanate + H2O [RHEA:13101]
Step 3 of 3: imidazolonepropionase (EC 3.5.2.7). Genes: hutI (A6M21_00115, A0A1B7LDS0)
  4-imidazolone-5-propanoate + H2O = N-formimidoyl-L-glutamate [RHEA:23660]

Not placed at a step:
Other members. Genes: A6M21_00110 (A0A1B7LDQ8), A6M21_00070 (A0A1B7LDU9)
